# Polyamine metabolism > polyamine conjugation > spermidine hydroxycinnamoyl transferase

Organism: Erigeron canadensis
Source: MapMan bin assignment (PLAZA 5.0)

Genes assigned to this bin (2):
- ECA234G2841
- ECA236G1146

Identifier: 8.4.2
Parent bin: Polyamine metabolism > polyamine conjugation
